MapMan bin: Protein modification > glycosylation > N-linked glycosylation > DPMS dolichol-phosphate-mannose synthase complex > membrane-anchor component DPMS3
Species: Elaeis guineensis
Database: MapMan bin assignment (PLAZA 5.0)
Identifier: 18.1.1.2.3
Parent bin: Protein modification > glycosylation > N-linked glycosylation > DPMS dolichol-phosphate-mannose synthase complex

Genes assigned to this bin (1):
- p5.00_sc00002_p0031
